Oxidoreductases: acting on the CH-NH group of donors (EC 1.5) in the metabolic network rhea_RHORT of Rhodospirillum rubrum (strain ATCC 11170 / ATH 1.1.1 / DSM 467 / LMG 4362 / NCIMB 8255 / S1)

- methylenetetrahydrofolate dehydrogenase (NADP(+)): (6R)-5,10-methylene-5,6,7,8-tetrahydrofolate + NADP(+) <=> (6R)-5,10-methenyltetrahydrofolate + NADPH [generic compartment 1]. Genes: Rru_A0557. EC 1.5.1.5
